L-homocysteine biosynthesis in Ceuthmochares aereus

Class: Amino-acid biosynthesis. Proteins placed by automatic annotation (unreviewed entries).

Sub-pathway: L-homocysteine from S-adenosyl-L-homocysteine
Step 1 of 1: adenosylhomocysteinase (EC 3.13.2.1). Genes: Ahcya (CEUAER_R05431, A0A7L4K5P3), Ahcyl1 (CEUAER_R04405, A0A7L4K6G1)
  S-adenosyl-L-homocysteine + H2O = L-homocysteine + adenosine [RHEA:21708]
